5-phospho-alpha-D-ribose 1-diphosphate biosynthesis in Mesoplasma coleopterae

Class: Metabolic intermediate biosynthesis. Proteins placed by automatic annotation (unreviewed entries).

Sub-pathway: 5-phospho-alpha-D-ribose 1-diphosphate from D-ribose 5-phosphate (route I)
Step 1 of 1: ribose-phosphate diphosphokinase (EC 2.7.6.1). Genes: prsA (MCOLE_v1c00870, A0A2K8P1G8)
  D-ribose 5-phosphate + ATP = 5-phospho-alpha-D-ribose 1-diphosphate + AMP + H(+) [RHEA:15609]
